L-kynurenine degradation in Streptomyces paradoxus

Class: Amino-acid degradation. Proteins placed by automatic annotation (unreviewed entries).

Sub-pathway: L-alanine and anthranilate from L-kynurenine
Step 1 of 1: kynureninase (EC 3.7.1.3). Genes: kynU (HNR57_003346, A0A7W9TCF4)
  3-hydroxy-L-kynurenine + H2O = 3-hydroxyanthranilate + L-alanine + H(+) [RHEA:25143]
  L-kynurenine + H2O = anthranilate + L-alanine + H(+) [RHEA:16813]
